# Carbohydrate metabolism > nucleotide sugar biosynthesis > GDP-D-mannose biosynthesis

Organism: Chenopodium quinoa
Source: MapMan bin assignment (MapMan store resource 546)

Carbohydrate metabolism > nucleotide sugar biosynthesis > GDP-D-mannose biosynthesis > GDP-D-mannose pyrophosphorylase (VTC1) (3):
aur62012144-ra aur62040691-ra aur62042674-ra

Carbohydrate metabolism > nucleotide sugar biosynthesis > GDP-D-mannose biosynthesis > GDP-D-mannose pyrophosphorylase activator (KONJAC) (4):
aur62039386-ra, aur62008286-ra, aur62014575-ra, aur62031050-ra

Carbohydrate metabolism > nucleotide sugar biosynthesis > GDP-D-mannose biosynthesis > GDP-D-mannose pyrophosphohydrolase (NUDT9) (2):
aur62009646-ra aur62001852-ra

Identifier: 3.13.1
Parent bin: Carbohydrate metabolism > nucleotide sugar biosynthesis
Child terms with annotated genes: Carbohydrate metabolism > nucleotide sugar biosynthesis > GDP-D-mannose biosynthesis > GDP-D-mannose pyrophosphorylase (VTC1) (3); Carbohydrate metabolism > nucleotide sugar biosynthesis > GDP-D-mannose biosynthesis > GDP-D-mannose pyrophosphorylase activator (KONJAC) (4); Carbohydrate metabolism > nucleotide sugar biosynthesis > GDP-D-mannose biosynthesis > GDP-D-mannose pyrophosphohydrolase (NUDT9) (2)
